KEGG_3-ISOPROPYLMALATE/(R)-2-METHYLMALATE_DEHYDRATASE_SMALL_SUBUNIT
Populus trichocarpa, PlantGSEA

3-isopropylmalate/(R)-2-methylmalate dehydratase small subunit

Genes (1):
- Potri.003G107800
